# Secondary metabolism > phenolics > flavonoid biosynthesis > flavonols > flavonol synthase

Organism: Brassica napus
Source: MapMan bin assignment (PLAZA 5.0)

Genes assigned to this bin (13):
- A02p42880
- A02p42890
- A06p19490
- A06p30200
- A06p30210
- A09p08360
- A10p28100
- C02p62820
- C03p62830
- C03p62840
- C08p23200
- C09p09440
- C09p68300

Identifier: 9.2.2.6.1
Parent bin: Secondary metabolism > phenolics > flavonoid biosynthesis > flavonols
